# Arachidonic acid metabolism - Pseudoalteromonas spongiae
KEGG pathway pspo00590
Organism: Pseudoalteromonas spongiae (Prokaryotes > Bacteria > other Gammaproteobacteria > Pseudoalteromonas)
Derived from the reference map by orthology, which does not show that the pathway is active here.
Class: Metabolism > Lipid metabolism

[Reactions]
* Phosphatidylcholine <=> Arachidonate. Phosphatidylcholine + H2O <=> 1-Acyl-sn-glycero-3-phosphocholine + Arachidonate (R01317, EC 3.1.1.4). Catalysed by phospholipase A1/A2: pldA (PSPO_a2920).
* Leukotriene A4 => Leukotriene B4. Leukotriene A4 + H2O <=> Leukotriene B4 (R03057, EC 3.3.2.6). Catalysed by leukotriene-A4 hydrolase: PSPO_a0127.
